(R)-pantothenate biosynthesis in Halopseudomonas pachastrellae

Class: Cofactor biosynthesis. Proteins placed by automatic annotation (unreviewed entries).

Sub-pathway: (R)-pantoate from 3-methyl-2-oxobutanoate
Step 1 of 2: 3-methyl-2-oxobutanoate hydroxymethyltransferase (EC 2.1.2.11). Genes: panB (BXT89_07685, A0A1S8DG79), panB (BXT89_08845, A0A1S8DHW1)
  (6R)-5,10-methylene-5,6,7,8-tetrahydrofolate + 3-methyl-2-oxobutanoate + H2O = 2-dehydropantoate + (6S)-5,6,7,8-tetrahydrofolate [RHEA:11824]
Step 2 of 2: 2-dehydropantoate 2-reductase (EC 1.1.1.169). Genes: BXT89_02725 (A0A1S8DJ23), BXT89_02345 (A0A1S8DJL9)
  (R)-pantoate + NADP(+) = 2-dehydropantoate + NADPH + H(+) [RHEA:16233]

Sub-pathway: (R)-pantothenate from (R)-pantoate and beta-alanine
Step 1 of 1: pantoate--beta-alanine ligase (AMP-forming) (EC 6.3.2.1). Genes: panC (BXT89_08850, A0A1S8DGT5)
  (R)-pantoate + beta-alanine + ATP = (R)-pantothenate + AMP + diphosphate + H(+) [RHEA:10912]
